Organism: Aquimarina algiphila. Proteins placed by automatic annotation (unreviewed entries).

Sub-pathway: protein N(6)-(lipoyl)lysine from octanoyl-[acyl-carrier-protein]
Step 1 of 2: lipoyl(octanoyl) transferase (EC 2.3.1.181). Genes: lipB (FOF46_28820, A0A554VB49)
  octanoyl-[ACP] + L-lysyl-[protein] = N(6)-octanoyl-L-lysyl-[protein] + holo-[ACP] + H(+) [RHEA:17665]
Step 2 of 2: lipoyl synthase (EC 2.8.1.8). Genes: lipA (FOF46_27990, A0A554VBH9)
  [[Fe-S] cluster scaffold protein carrying a second [4Fe-4S](2+) cluster] + N(6)-octanoyl-L-lysyl-[protein] + 2 oxidized [2Fe-2S]-[ferredoxin] + 2 S-adenosyl-L-methionine + 4 H(+) = [[Fe-S] cluster scaffold protein] + N(6)-[(R)-dihydrolipoyl]-L-lysyl-[protein] + 4 Fe(3+) + 2 hydrogen sulfide + 2 5'-deoxyadenosine + 2 L-methionine + 2 reduced [2Fe-2S]-[ferredoxin] [RHEA:16585]

Pathway: protein lipoylation via endogenous pathway (protein modification) in Aquimarina algiphila.
